Complex: Predicted complex HSF2BP-RNF135
Organism: Homo sapiens
Complex Portal accession: CPX-17489

Components:
- HSF2BP (Heat shock factor 2-binding protein, UniProt O75031)
- RNF135 (E3 ubiquitin-protein ligase RNF135, UniProt Q8IUD6)

hu.MAP: huMAP3_01618.1
Evidence: machine learning method evidence used in automatic assertion (ECO:0008004)